Solute transport > primary active transport > V-type ATPase complex > peripheral V1 subcomplex > subunit B
Zea mays, MapMan bin assignment (MapMan store resource 537)

Identifier: 24.1.1.2.2
Parent bin: Solute transport > primary active transport > V-type ATPase complex > peripheral V1 subcomplex

Genes assigned to this bin (2):
- LOC100282598 (vacuolar ATP synthase subunit B)
- LOC100286306 (vacuolar ATP synthase subunit B)
